L-homocysteine biosynthesis in Rotaria magnacalcarata

Class: Amino-acid biosynthesis. Proteins placed by automatic annotation (unreviewed entries).

Sub-pathway: L-homocysteine from S-adenosyl-L-homocysteine
Step 1 of 1: adenosylhomocysteinase (EC 3.13.2.1). Genes: OVN521_LOCUS24084 (A0A816WA28), OVN521_LOCUS8956 (A0A816YDX8)
  S-adenosyl-L-homocysteine + H2O = L-homocysteine + adenosine [RHEA:21708]
